A KEGG organism pathway
Organism: Sulfurospirillum deleyianum (Prokaryotes > Bacteria > Campylobacterota > Sulfurospirillum)
Projected from a reference pathway through KEGG orthologs, so not all of it need apply to this organism.

[Reaction sequence 1]
1. UMP <=> UDP. ATP + UMP <=> ADP + UDP (R00158, EC 2.7.4.22). Catalysed by uridylate kinase: Sdel_0645.
2. UDP <=> UTP. ATP + UDP <=> ADP + UTP (R00156, EC 2.7.4.6). Catalysed by nucleoside-diphosphate kinase: Sdel_0225.
3. UTP => CTP. ATP + UTP + Ammonia <=> ADP + Orthophosphate + CTP (R00571, EC 6.3.4.2). Catalysed by CTP synthase: Sdel_0045. Alternatively: ATP + UTP + L-Glutamine + H2O <=> ADP + Orthophosphate + CTP + L-Glutamate (R00573, EC 6.3.4.2). Catalysed by CTP synthase: Sdel_0045.
4. CTP <=> CDP. ATP + CDP <=> ADP + CTP (R00570, EC 2.7.4.6). Catalysed by nucleoside-diphosphate kinase: Sdel_0225.

[Reaction sequence 2]
1. ADP => dADP. dADP + Thioredoxin disulfide + H2O <=> Thioredoxin + ADP (R02017, EC 1.17.4.1). Catalysed by ribonucleoside-diphosphate reductase alpha chain: Sdel_0054; ribonucleoside-diphosphate reductase beta chain: Sdel_0049.
2. dADP => dATP. ATP + dADP <=> ADP + dATP (R01137, EC 2.7.4.6). Catalysed by nucleoside-diphosphate kinase: Sdel_0225.
3. New starting compound: GDP => dGDP. dGDP + Thioredoxin disulfide + H2O <=> GDP + Thioredoxin (R02019, EC 1.17.4.1). Catalysed by ribonucleoside-diphosphate reductase alpha chain: Sdel_0054; ribonucleoside-diphosphate reductase beta chain: Sdel_0049.
4. dGDP => dGTP. ATP + dGDP <=> ADP + dGTP (R01857, EC 2.7.4.6). Catalysed by nucleoside-diphosphate kinase: Sdel_0225.
5. New starting compound: CDP => dCDP. dCDP + Thioredoxin disulfide + H2O <=> Thioredoxin + CDP (R02024, EC 1.17.4.1). Catalysed by ribonucleoside-diphosphate reductase alpha chain: Sdel_0054; ribonucleoside-diphosphate reductase beta chain: Sdel_0049.
6. dCDP <=> dCTP. ATP + dCDP <=> ADP + dCTP (R02326, EC 2.7.4.6). Catalysed by nucleoside-diphosphate kinase: Sdel_0225.
7. New starting compound: UDP => dUDP. dUDP + Thioredoxin disulfide + H2O <=> Thioredoxin + UDP (R02018, EC 1.17.4.1). Catalysed by ribonucleoside-diphosphate reductase alpha chain: Sdel_0054; ribonucleoside-diphosphate reductase beta chain: Sdel_0049.
8. dUDP <=> dUTP. ATP + dUDP <=> ADP + dUTP (R02331, EC 2.7.4.6). Catalysed by nucleoside-diphosphate kinase: Sdel_0225.

[Reaction sequence 3]
1. L-Glutamine => Carbamoyl phosphate. 2 ATP + L-Glutamine + HCO3- + H2O <=> 2 ADP + Orthophosphate + L-Glutamate + Carbamoyl phosphate (R00575, EC 6.3.5.5). Catalysed by carbamoyl-phosphate synthase large subunit: Sdel_0189; carbamoyl-phosphate synthase small subunit: Sdel_1923.
2. Carbamoyl phosphate => N-Carbamoyl-L-aspartate. Carbamoyl phosphate + L-Aspartate <=> Orthophosphate + N-Carbamoyl-L-aspartate (R01397, EC 2.1.3.2). Catalysed by aspartate carbamoyltransferase catalytic subunit: Sdel_0327.
3. N-Carbamoyl-L-aspartate <=> (S)-Dihydroorotate. (S)-Dihydroorotate + H2O <=> N-Carbamoyl-L-aspartate (R01993, EC 3.5.2.3). Catalysed by dihydroorotase: Sdel_0326.
4. (S)-Dihydroorotate <=> Orotate. (S)-Dihydroorotate + Quinone <=> Orotate + Hydroquinone (R01868, EC 1.3.5.2). Catalysed by dihydroorotate dehydrogenase: Sdel_1056.
5. Orotate + 5-Phospho-alpha-D-ribose 1-diphosphate <=> Orotidine 5'-phosphate. Orotidine 5'-phosphate + Diphosphate <=> Orotate + 5-Phospho-alpha-D-ribose 1-diphosphate (R01870, EC 2.4.2.10). Catalysed by orotate phosphoribosyltransferase: Sdel_2281.
6. Orotidine 5'-phosphate => UMP. Orotidine 5'-phosphate <=> UMP + CO2 (R00965, EC 4.1.1.23). Catalysed by orotidine-5'-phosphate decarboxylase: Sdel_1746.

[Reaction sequence 4 (genes listed for only part of it)]
1. UDP => dUDP. Reaction R02018 (Sdel_0054, Sdel_0049), as in step 7 of reaction sequence 2.
2. dUDP <=> dUTP. Reaction R02331 (Sdel_0225), as in step 8 of reaction sequence 2.
3. dUTP => dUMP. Reaction R02100. No gene is listed for this step.
4. dUMP => dTMP. 5,10-Methylenetetrahydrofolate + dUMP + NADPH + H+ <=> Tetrahydrofolate + dTMP + NADP+ (R06613, EC 2.1.1.148). Catalysed by thymidylate synthase (FAD): Sdel_0001.
5. dTMP => dTDP. ATP + dTMP <=> ADP + dTDP (R02094, EC 2.7.4.9). Catalysed by dTMP kinase: Sdel_1287.
6. dTDP <=> dTTP. ATP + dTDP <=> ADP + dTTP (R02093, EC 2.7.4.6). Catalysed by nucleoside-diphosphate kinase: Sdel_0225.

[Further reactions]
- 3-Ureidopropionate => beta-Alanine. 3-Ureidopropionate + H2O <=> beta-Alanine + CO2 + Ammonia (R00905, EC 3.5.1.6). Catalysed by beta-ureidopropionase / N-carbamoyl-L-amino-acid hydrolase: Sdel_0746.
- (R)-3-Ureidoisobutyrate => (R)-3-Amino-2-methylpropanoate. (R)-3-Ureidoisobutyrate + H2O <=> (R)-3-Amino-2-methylpropanoate + CO2 + Ammonia (R04666, EC 3.5.1.6). Catalysed by beta-ureidopropionase / N-carbamoyl-L-amino-acid hydrolase: Sdel_0746.
- 3-Oxopropanoate => 3-Hydroxypropanoate. 3-Hydroxypropanoate + NADP+ <=> 3-Oxopropanoate + NADPH + H+ (R09289, EC 1.1.1.-). Catalysed by 3-hydroxy acid dehydrogenase / malonic semialdehyde reductase: Sdel_0342.
- Uracil => UMP. UMP + Diphosphate <=> Uracil + 5-Phospho-alpha-D-ribose 1-diphosphate (R00966, EC 2.4.2.9). Catalysed by uracil phosphoribosyltransferase: Sdel_2194.
- UMP => Uridine. UMP + H2O <=> Uridine + Orthophosphate (R00963, EC 3.1.3.5). Catalysed by 5'/3'-nucleotidase: Sdel_0199.
- Uridine <=> Uracil. Uridine + Orthophosphate <=> Uracil + alpha-D-Ribose 1-phosphate (R01876, EC 2.4.2.2). Catalysed by purine/pyrimidine-nucleoside phosphorylase: Sdel_1508.
- dUMP => dUDP. ATP + dUMP <=> ADP + dUDP (R02098, EC 2.7.4.9). Catalysed by dTMP kinase: Sdel_1287.
- dUMP => Deoxyuridine. dUMP + H2O <=> Deoxyuridine + Orthophosphate (R02102, EC 3.1.3.5). Catalysed by 5'/3'-nucleotidase: Sdel_0199.
- dTMP => Thymidine. dTMP + H2O <=> Thymidine + Orthophosphate (R01569, EC 3.1.3.5). Catalysed by 5'/3'-nucleotidase: Sdel_0199.
- Thymidine <=> Thymine + 2-Deoxy-D-ribose 1-phosphate. Thymidine + Orthophosphate <=> Thymine + 2-Deoxy-D-ribose 1-phosphate (R01570, EC 2.4.2.2). Catalysed by purine/pyrimidine-nucleoside phosphorylase: Sdel_1508.
- dTTP => dTMP. dTTP + H2O <=> dTMP + Diphosphate (R11323, EC 3.6.1.-). Catalysed by nucleoside triphosphate pyrophosphatase: Sdel_1665.
- UTP => UMP. UTP + H2O <=> UMP + Diphosphate (R00662, EC 3.6.1.-). Catalysed by nucleoside triphosphate pyrophosphatase: Sdel_1665; UTP pyrophosphatase: Sdel_1213.
- UTP => dUTP. UTP + Formate <=> dUTP + CO2 + H2O (R11635, EC 1.1.98.6). Catalysed by ribonucleoside-triphosphate reductase (formate): Sdel_0052.
- CTP => CMP. CTP + H2O <=> CMP + Diphosphate (R00515, EC 3.6.1.-). Catalysed by nucleoside triphosphate pyrophosphatase: Sdel_1665.
- Cytosine => Uracil. Cytosine + H2O <=> Uracil + Ammonia (R00974, EC 3.5.4.1). Catalysed by cytosine/creatinine deaminase: Sdel_1483.
- Cytosine <=> Cytidine. Cytidine + Orthophosphate <=> Cytosine + alpha-D-Ribose 1-phosphate (R02296, EC 2.4.2.2). Catalysed by purine/pyrimidine-nucleoside phosphorylase: Sdel_1508.
- CMP => Cytidine. CMP + H2O <=> Cytidine + Orthophosphate (R00511, EC 3.1.3.5). Catalysed by 5'/3'-nucleotidase: Sdel_0199.
- dCMP => Deoxycytidine. dCMP + H2O <=> Deoxycytidine + Orthophosphate (R01664, EC 3.1.3.5). Catalysed by 5'/3'-nucleotidase: Sdel_0199.
- 2'-Deoxy-5-hydroxymethylcytidine-5'-diphosphate => 2'-Deoxy-5-hydroxymethylcytidine-5'-triphosphate. 2'-Deoxy-5-hydroxymethylcytidine-5'-diphosphate + ATP <=> 2'-Deoxy-5-hydroxymethylcytidine-5'-triphosphate + ADP (R00139, EC 2.7.4.6). Catalysed by nucleoside-diphosphate kinase: Sdel_0225.
- dCTP => dUTP. dCTP + H2O <=> dUTP + Ammonia (R02325, EC 3.5.4.13). Catalysed by dCTP deaminase: Sdel_2200.
- CTP => dCTP. CTP + Formate <=> dCTP + CO2 + H2O (R11636, EC 1.1.98.6). Catalysed by ribonucleoside-triphosphate reductase (formate): Sdel_0052.
- 5-Methylcytosine => Thymine. 5-Methylcytosine + H2O <=> Thymine + Ammonia (R01411, EC 3.5.4.1). Catalysed by cytosine/creatinine deaminase: Sdel_1483.
- 2',3'-Cyclic UMP => 3'-UMP. 2',3'-Cyclic UMP + H2O <=> 3'-UMP (R03538, EC 3.1.4.16). Catalysed by 2',3'-cyclic-nucleotide 2'-phosphodiesterase: Sdel_1612.
- 3'-UMP => Uridine. 3'-UMP + H2O <=> Uridine + Orthophosphate (R01877, EC 3.1.3.6). Catalysed by 5'/3'-nucleotidase: Sdel_0199.
- 2',3'-Cyclic CMP => 3'-CMP. 2',3'-Cyclic CMP + H2O <=> 3'-CMP (R03929, EC 3.1.4.16). Catalysed by 2',3'-cyclic-nucleotide 2'-phosphodiesterase: Sdel_1612.
- 3'-CMP => Cytidine. 3'-CMP + H2O <=> Cytidine + Orthophosphate (R02370, EC 3.1.3.6). Catalysed by 5'/3'-nucleotidase: Sdel_0199.

[Compounds on the reference map, across all species]
UDP; DNA; RNA; CMP; CTP; L-Glutamine; UTP; Urea; beta-Alanine; UMP; Uracil; CDP; 5-Phospho-alpha-D-ribose 1-diphosphate; Carbamoyl phosphate; Thymine; Thymidine; 3-Oxopropanoate; dCMP; Orotate; Uridine; (S)-Dihydroorotate; dTDP; dTMP; dUMP; Cytosine; Malonate; 5,6-Dihydrouracil; N-Carbamoyl-L-aspartate; dCTP; dTTP; dUTP; Cytidine; Deoxyuridine; 2-Deoxy-D-ribose 1-phosphate; dCDP; Barbiturate; Deoxycytidine; 3',5'-Cyclic CMP; 3-Hydroxypropanoate; Orotidine 5'-phosphate; Pseudouridine 5'-phosphate; (R)-3-Amino-2-methylpropanoate; dUDP; 3'-UMP; Carbamate; Pseudouridine; Methylmalonate; 2',3'-Cyclic CMP; 2',3'-Cyclic UMP; 5-Methylcytosine; 3-Ureidopropionate; 5-Hydroxymethyldeoxycytidylate; 5-Methylbarbiturate; 3'-CMP; P1,P4-Bis(5'-uridyl) tetraphosphate; 2'-Deoxy-5-hydroxymethylcytidine-5'-diphosphate; 2'-Deoxy-5-hydroxymethylcytidine-5'-triphosphate; 3-Oxo-3-ureidopropanoate; (Z)-3-Ureidoacrylate peracid; (Z)-3-Peroxyaminoacrylate; Aminoacrylate; Ureidoacrylate; 3-Oxo-3-ureidoisobutyrate; (R)-5,6-Dihydrothymine; (R)-3-Ureidoisobutyrate; 3',5'-Cyclic UMP

The pathway described above: Pyrimidine metabolism - Sulfurospirillum deleyianum
KEGG pathway sdl00240
Class: Metabolism > Nucleotide metabolism

[Modules complete in this genome]
- Pyrimidine ribonucleotide biosynthesis, UMP => UDP/UTP,CDP/CTP (M00052)
- Deoxyribonucleotide biosynthesis, ADP/GDP/CDP/UDP => dATP/dGTP/dCTP/dUTP (M00053)

[Related pathways]
- Pentose phosphate pathway; Arginine biosynthesis; Alanine, aspartate and glutamate metabolism; Valine, leucine and isoleucine degradation; beta-Alanine metabolism
